Organism: Tripterygium wilfordii
Source: MapMan bin assignment (PLAZA 5.0)

Genes assigned to this bin (1):
- TWI74G1669

MapMan bin: DNA damage response > base excision repair (BER) > uracil repair DNA glycosylase (UNG)
Identifier: 14.5.9
Parent bin: DNA damage response > base excision repair (BER)
